Beta-ketoadipate pathway in Kribbella capetownensis

Class: Aromatic compound metabolism. Proteins placed by automatic annotation (unreviewed entries).

Sub-pathway: 5-oxo-4,5-dihydro-2-furylacetate from catechol
Step 3 of 3: muconolactone Delta-isomerase (EC 5.3.3.4). Genes: catC (E0H75_19880, A0A4R0JRY0)
  (S)-muconolactone = (4,5-dihydro-5-oxofuran-2-yl)-acetate [RHEA:12348]
